# Mfsd14b
Organism: Mus musculus (translated from human by orthology)
Evidence: text mining, prediction, high-throughput screens or automatic expansion of pathway diagrams; not curated as such by hand
Identifier: Q8CIA9
Protein name: Solute carrier family 71 member 2

Text-mined or predicted regulation:
1. Transcription factors without a cited paper, each regulates transcription of Mfsd14b: E2f1, Egr1, Ets1, Fos, Foxa1, Gata3, Tfap2c [PAZAR, DoRothEA confidence D]